L-threonine biosynthesis in Arenibacter echinorum

Class: Amino-acid biosynthesis. Proteins placed by automatic annotation (unreviewed entries).

Sub-pathway: L-threonine from L-aspartate
Step 1 of 5: aspartate kinase (EC 2.7.2.4). Genes: LV92_02468 (A0A327R3Z2)
  L-aspartate + ATP = 4-phospho-L-aspartate + ADP [RHEA:23776]
Step 1 of 5: aspartate kinase (EC 2.7.2.4); homoserine dehydrogenase (EC 1.1.1.3). Genes: LV92_02900 (A0A327R2X0), LV92_00409 (A0A327RFC2)
  L-aspartate + ATP = 4-phospho-L-aspartate + ADP [RHEA:23776]
  L-homoserine + NAD(+) = L-aspartate 4-semialdehyde + NADH + H(+) [RHEA:15757]
  L-homoserine + NADP(+) = L-aspartate 4-semialdehyde + NADPH + H(+) [RHEA:15761]
Step 2 of 5: aspartate-semialdehyde dehydrogenase (EC 1.2.1.11). Genes: asd (LV92_01113, A0A327RJV6)
  L-aspartate 4-semialdehyde + phosphate + NADP(+) = 4-phospho-L-aspartate + NADPH + H(+) [RHEA:24284]
Step 4 of 5: homoserine kinase (EC 2.7.1.39). Genes: thrB (LV92_00408, A0A327RFN9)
  L-homoserine + ATP = O-phospho-L-homoserine + ADP + H(+) [RHEA:13985]
Step 5 of 5: threonine synthase (EC 4.2.3.1). Genes: LV92_00407 (A0A327RHK4)
  O-phospho-L-homoserine + H2O = L-threonine + phosphate [RHEA:10840]
